Organism: Erwinia mallotivora. Proteins placed by automatic annotation (unreviewed entries).

Member: glutathione gamma-glutamate hydrolase (EC 3.4.19.13); gamma-glutamyltransferase (EC 2.3.2.2). Genes: BG55_03605 (A0A014NBJ4), ggt (BG55_03260, A0A014Q0W6)
  an S-substituted glutathione + H2O = an S-substituted L-cysteinylglycine + L-glutamate [RHEA:59468]
  an N-terminal (5-L-glutamyl)-[peptide] + an alpha-amino acid = 5-L-glutamyl amino acid + an N-terminal L-alpha-aminoacyl-[peptide] [RHEA:23904]
  glutathione + H2O = L-cysteinylglycine + L-glutamate [RHEA:28807]

Pathway: glutathione metabolism (sulfur metabolism) in Erwinia mallotivora.
